Pathway: Fatty acid biosynthesis - Geotalea daltonii
KEGG pathway geo00061
Organism: Geotalea daltonii (Prokaryotes > Bacteria > Thermodesulfobacteriota > Geotalea)
Genes are placed on KEGG's reference pathway by orthology. The organism may not use every step.
Class: Metabolism > Lipid metabolism

## Fatty acid biosynthesis, elongation (module M00083, complete in this genome)
1) Acetyl-[acyl-carrier protein] + Malonyl-[acyl-carrier protein] => Acetoacetyl-[acp]. Acetyl-[acyl-carrier protein] + Malonyl-[acyl-carrier protein] <=> Acetoacetyl-[acp] + CO2 + Acyl-carrier protein (R04355, EC 2.3.1.179). Catalysed by 3-oxoacyl-[acyl-carrier-protein] synthase II: fabF-1 (Geob_1911), Geob_1912, fabF-2 (Geob_2616).
2) Acetoacetyl-[acp] <=> (3R)-3-Hydroxybutanoyl-[acyl-carrier protein]. (3R)-3-Hydroxybutanoyl-[acyl-carrier protein] + NADP+ <=> Acetoacetyl-[acp] + NADPH + H+ (R04533, EC 1.1.1.100). Catalysed by 3-oxoacyl-[acyl-carrier protein] reductase: Geob_0099, fabG-1 (Geob_1910), fabG-2 (Geob_2614).
3) (3R)-3-Hydroxybutanoyl-[acyl-carrier protein] <=> But-2-enoyl-[acyl-carrier protein]. (3R)-3-Hydroxybutanoyl-[acyl-carrier protein] <=> But-2-enoyl-[acyl-carrier protein] + H2O (R04428, EC 4.2.1.59). Catalysed by 3-hydroxyacyl-[acyl-carrier-protein] dehydratase: fabZ-1 (Geob_1913), fabZ-2 (Geob_2100).
4) But-2-enoyl-[acyl-carrier protein] <=> Butyryl-[acp]. Butyryl-[acp] + NAD+ <=> But-2-enoyl-[acyl-carrier protein] + NADH + H+ (R04429, EC 1.3.1.9). Catalysed by enoyl-[acyl-carrier protein] reductase I: fabI (Geob_1709). Alternatively: Butyryl-[acp] + NADP+ <=> But-2-enoyl-[acyl-carrier protein] + NADPH + H+ (R04430, EC 1.3.1.10). Catalysed by enoyl-[acyl-carrier protein] reductase I: fabI.
5) Butyryl-[acp] + Malonyl-[acyl-carrier protein] => 3-Oxohexanoyl-[acp]. Butyryl-[acp] + Malonyl-[acyl-carrier protein] <=> 3-Oxohexanoyl-[acp] + CO2 + Acyl-carrier protein (R04952, EC 2.3.1.179). Catalysed by 3-oxoacyl-[acyl-carrier-protein] synthase II: fabF-1, Geob_1912, fabF-2.
6) 3-Oxohexanoyl-[acp] <=> (3R)-3-Hydroxyhexanoyl-[acyl-carrier protein]. (3R)-3-Hydroxyhexanoyl-[acyl-carrier protein] + NADP+ <=> 3-Oxohexanoyl-[acp] + NADPH + H+ (R04953, EC 1.1.1.100). Catalysed by 3-oxoacyl-[acyl-carrier protein] reductase: Geob_0099, fabG-1, fabG-2.
7) (3R)-3-Hydroxyhexanoyl-[acyl-carrier protein] <=> trans-Hex-2-enoyl-[acp]. (3R)-3-Hydroxyhexanoyl-[acyl-carrier protein] <=> trans-Hex-2-enoyl-[acp] + H2O (R04954, EC 4.2.1.59). Catalysed by 3-hydroxyacyl-[acyl-carrier-protein] dehydratase: fabZ-1, fabZ-2.
8) trans-Hex-2-enoyl-[acp] <=> Hexanoyl-[acp]. Hexanoyl-[acp] + NAD+ <=> trans-Hex-2-enoyl-[acp] + NADH + H+ (R04955, EC 1.3.1.9). Catalysed by enoyl-[acyl-carrier protein] reductase I: fabI. Alternatively: Hexanoyl-[acp] + NADP+ <=> trans-Hex-2-enoyl-[acp] + NADPH + H+ (R04956, EC 1.3.1.10). Catalysed by enoyl-[acyl-carrier protein] reductase I: fabI.
9) Hexanoyl-[acp] + Malonyl-[acyl-carrier protein] => 3-Oxooctanoyl-[acp]. Hexanoyl-[acp] + Malonyl-[acyl-carrier protein] <=> 3-Oxooctanoyl-[acp] + CO2 + Acyl-carrier protein (R04957, EC 2.3.1.179). Catalysed by 3-oxoacyl-[acyl-carrier-protein] synthase II: fabF-1, Geob_1912, fabF-2.
10) 3-Oxooctanoyl-[acp] <=> (3R)-3-Hydroxyoctanoyl-[acyl-carrier protein]. (3R)-3-Hydroxyoctanoyl-[acyl-carrier protein] + NADP+ <=> 3-Oxooctanoyl-[acp] + NADPH + H+ (R04536, EC 1.1.1.100). Catalysed by 3-oxoacyl-[acyl-carrier protein] reductase: Geob_0099, fabG-1, fabG-2.
11) (3R)-3-Hydroxyoctanoyl-[acyl-carrier protein] <=> trans-Oct-2-enoyl-[acp]. (3R)-3-Hydroxyoctanoyl-[acyl-carrier protein] <=> trans-Oct-2-enoyl-[acp] + H2O (R04537, EC 4.2.1.59). Catalysed by 3-hydroxyacyl-[acyl-carrier-protein] dehydratase: fabZ-1, fabZ-2.
12) trans-Oct-2-enoyl-[acp] <=> Octanoyl-[acp]. Octanoyl-[acp] + NAD+ <=> trans-Oct-2-enoyl-[acp] + NADH + H+ (R04958, EC 1.3.1.9). Catalysed by enoyl-[acyl-carrier protein] reductase I: fabI. Alternatively: Octanoyl-[acp] + NADP+ <=> trans-Oct-2-enoyl-[acp] + NADPH + H+ (R04959, EC 1.3.1.10). Catalysed by enoyl-[acyl-carrier protein] reductase I: fabI.
13) Octanoyl-[acp] + Malonyl-[acyl-carrier protein] => 3-Oxodecanoyl-[acp]. Octanoyl-[acp] + Malonyl-[acyl-carrier protein] <=> 3-Oxodecanoyl-[acp] + CO2 + Acyl-carrier protein (R04960, EC 2.3.1.179). Catalysed by 3-oxoacyl-[acyl-carrier-protein] synthase II: fabF-1, Geob_1912, fabF-2.
14) 3-Oxodecanoyl-[acp] <=> (3R)-3-Hydroxydecanoyl-[acyl-carrier protein]. (3R)-3-Hydroxydecanoyl-[acyl-carrier protein] + NADP+ <=> 3-Oxodecanoyl-[acp] + NADPH (R04534, EC 1.1.1.100). Catalysed by 3-oxoacyl-[acyl-carrier protein] reductase: Geob_0099, fabG-1, fabG-2.
15) (3R)-3-Hydroxydecanoyl-[acyl-carrier protein] <=> trans-Dec-2-enoyl-[acp]. (3R)-3-Hydroxydecanoyl-[acyl-carrier protein] <=> trans-Dec-2-enoyl-[acp] + H2O (R04535, EC 4.2.1.59). Catalysed by 3-hydroxyacyl-[acyl-carrier-protein] dehydratase: fabZ-1, fabZ-2.
16) trans-Dec-2-enoyl-[acp] <=> Decanoyl-[acp]. Decanoyl-[acp] + NAD+ <=> trans-Dec-2-enoyl-[acp] + NADH + H+ (R04961, EC 1.3.1.9). Catalysed by enoyl-[acyl-carrier protein] reductase I: fabI. Alternatively: Decanoyl-[acp] + NADP+ <=> trans-Dec-2-enoyl-[acp] + NADPH + H+ (R04962, EC 1.3.1.10). Catalysed by enoyl-[acyl-carrier protein] reductase I: fabI.
17) Decanoyl-[acp] + Malonyl-[acyl-carrier protein] => 3-Oxododecanoyl-[acp]. Decanoyl-[acp] + Malonyl-[acyl-carrier protein] <=> 3-Oxododecanoyl-[acp] + CO2 + Acyl-carrier protein (R04963, EC 2.3.1.179). Catalysed by 3-oxoacyl-[acyl-carrier-protein] synthase II: fabF-1, Geob_1912, fabF-2.
18) 3-Oxododecanoyl-[acp] <=> (3R)-3-Hydroxydodecanoyl-[acyl-carrier protein]. (3R)-3-Hydroxydodecanoyl-[acyl-carrier protein] + NADP+ <=> 3-Oxododecanoyl-[acp] + NADPH + H+ (R04964, EC 1.1.1.100). Catalysed by 3-oxoacyl-[acyl-carrier protein] reductase: Geob_0099, fabG-1, fabG-2.
19) (3R)-3-Hydroxydodecanoyl-[acyl-carrier protein] <=> trans-Dodec-2-enoyl-[acp]. (3R)-3-Hydroxydodecanoyl-[acyl-carrier protein] <=> trans-Dodec-2-enoyl-[acp] + H2O (R04965, EC 4.2.1.59). Catalysed by 3-hydroxyacyl-[acyl-carrier-protein] dehydratase: fabZ-1, fabZ-2.
20) trans-Dodec-2-enoyl-[acp] <=> Dodecanoyl-[acyl-carrier protein]. Dodecanoyl-[acyl-carrier protein] + NAD+ <=> trans-Dodec-2-enoyl-[acp] + NADH + H+ (R04724, EC 1.3.1.9). Catalysed by enoyl-[acyl-carrier protein] reductase I: fabI. Alternatively: Dodecanoyl-[acyl-carrier protein] + NADP+ <=> trans-Dodec-2-enoyl-[acp] + NADPH + H+ (R04725, EC 1.3.1.10). Catalysed by enoyl-[acyl-carrier protein] reductase I: fabI.
21) Dodecanoyl-[acyl-carrier protein] + Malonyl-[acyl-carrier protein] => 3-Oxotetradecanoyl-[acp]. Dodecanoyl-[acyl-carrier protein] + Malonyl-[acyl-carrier protein] <=> 3-Oxotetradecanoyl-[acp] + CO2 + Acyl-carrier protein (R04726, EC 2.3.1.179). Catalysed by 3-oxoacyl-[acyl-carrier-protein] synthase II: fabF-1, Geob_1912, fabF-2.
22) 3-Oxotetradecanoyl-[acp] <=> (3R)-3-Hydroxytetradecanoyl-[acyl-carrier protein]. (3R)-3-Hydroxytetradecanoyl-[acyl-carrier protein] + NADP+ <=> 3-Oxotetradecanoyl-[acp] + NADPH + H+ (R04566, EC 1.1.1.100). Catalysed by 3-oxoacyl-[acyl-carrier protein] reductase: Geob_0099, fabG-1, fabG-2.
23) (3R)-3-Hydroxytetradecanoyl-[acyl-carrier protein] <=> trans-Tetradec-2-enoyl-[acp]. (3R)-3-Hydroxytetradecanoyl-[acyl-carrier protein] <=> trans-Tetradec-2-enoyl-[acp] + H2O (R04568, EC 4.2.1.59). Catalysed by 3-hydroxyacyl-[acyl-carrier-protein] dehydratase: fabZ-1, fabZ-2.
24) trans-Tetradec-2-enoyl-[acp] <=> Tetradecanoyl-[acp]. Tetradecanoyl-[acp] + NAD+ <=> trans-Tetradec-2-enoyl-[acp] + NADH + H+ (R04966, EC 1.3.1.9). Catalysed by enoyl-[acyl-carrier protein] reductase I: fabI. Alternatively: Tetradecanoyl-[acp] + NADP+ <=> trans-Tetradec-2-enoyl-[acp] + NADPH + H+ (R04967, EC 1.3.1.10). Catalysed by enoyl-[acyl-carrier protein] reductase I: fabI.
25) Tetradecanoyl-[acp] + Malonyl-[acyl-carrier protein] => 3-Oxohexadecanoyl-[acp]. Tetradecanoyl-[acp] + Malonyl-[acyl-carrier protein] <=> 3-Oxohexadecanoyl-[acp] + CO2 + Acyl-carrier protein (R04968, EC 2.3.1.179). Catalysed by 3-oxoacyl-[acyl-carrier-protein] synthase II: fabF-1, Geob_1912, fabF-2.
26) 3-Oxohexadecanoyl-[acp] <=> (3R)-3-Hydroxypalmitoyl-[acyl-carrier protein]. (3R)-3-Hydroxypalmitoyl-[acyl-carrier protein] + NADP+ <=> 3-Oxohexadecanoyl-[acp] + NADPH + H+ (R04543, EC 1.1.1.100). Catalysed by 3-oxoacyl-[acyl-carrier protein] reductase: Geob_0099, fabG-1, fabG-2.
27) (3R)-3-Hydroxypalmitoyl-[acyl-carrier protein] <=> trans-Hexadec-2-enoyl-[acp]. (3R)-3-Hydroxypalmitoyl-[acyl-carrier protein] <=> trans-Hexadec-2-enoyl-[acp] + H2O (R04544, EC 4.2.1.59). Catalysed by 3-hydroxyacyl-[acyl-carrier-protein] dehydratase: fabZ-1, fabZ-2.
28) trans-Hexadec-2-enoyl-[acp] <=> Hexadecanoyl-[acp]. Hexadecanoyl-[acp] + NAD+ <=> trans-Hexadec-2-enoyl-[acp] + NADH + H+ (R04969, EC 1.3.1.9). Catalysed by enoyl-[acyl-carrier protein] reductase I: fabI. Alternatively: Hexadecanoyl-[acp] + NADP+ <=> trans-Hexadec-2-enoyl-[acp] + NADPH + H+ (R04970, EC 1.3.1.10). Catalysed by enoyl-[acyl-carrier protein] reductase I: fabI.

## Fatty acid biosynthesis, initiation (module M00082, complete in this genome)
1) Acetyl-CoA <=> Malonyl-CoA. ATP + Acetyl-CoA + HCO3- <=> ADP + Orthophosphate + Malonyl-CoA (R00742, EC 6.4.1.2). Catalysed by acetyl-CoA carboxylase, biotin carboxylase subunit: accC (Geob_3056); acetyl-CoA carboxylase carboxyl transferase subunit alpha: accA (Geob_3292); acetyl-CoA carboxylase carboxyl transferase subunit beta: accD (Geob_1867); acetyl-CoA carboxylase biotin carboxyl carrier protein: accB (Geob_3057).
2) Malonyl-CoA => Malonyl-[acyl-carrier protein]. Malonyl-CoA + Acyl-carrier protein <=> CoA + Malonyl-[acyl-carrier protein] (R01626, EC 2.3.1.39). Catalysed by [acyl-carrier-protein] S-malonyltransferase: fabD-1 (Geob_1907), fabD-2 (Geob_2613).
3) From the substrate of step 1: Acetyl-CoA => Acetyl-[acyl-carrier protein]. Reaction R01624. No gene is listed for this step.
4) Acetyl-[acyl-carrier protein] + Malonyl-[acyl-carrier protein] => Acetoacetyl-[acp]. Reaction R04355 (fabF-1, Geob_1912, fabF-2), as in step 1 of module M00083.
Alternative to steps 3-4: Acetyl-CoA + Malonyl-[acyl-carrier protein] => Acetoacetyl-[acp]. Acetyl-CoA + Malonyl-[acyl-carrier protein] <=> Acetoacetyl-[acp] + CoA + CO2 (R10707, EC 2.3.1.180). Catalysed by 3-oxoacyl-[acyl-carrier-protein] synthase III: fabH-2 (Geob_2612), fabH-1 (Geob_3708).

## Further reactions
Hexadecanoic acid => Palmitoyl-CoA. ATP + Hexadecanoic acid + CoA <=> AMP + Palmitoyl-CoA + Diphosphate (R01280, EC 6.2.1.3). Catalysed by long-chain-fatty-acid---CoA ligase: Geob_2951, Geob_3236, Geob_3432.
Acyl-[acyl-carrier protein] + Malonyl-[acyl-carrier protein] => 3-Oxoacyl-[acyl-carrier protein]. Acyl-[acyl-carrier protein] + Malonyl-[acyl-carrier protein] <=> 3-Oxoacyl-[acyl-carrier protein] + CO2 + Acyl-carrier protein (R02768, EC 2.3.1.179). Catalysed by 3-oxoacyl-[acyl-carrier-protein] synthase II: fabF-1, Geob_1912, fabF-2.
3-Oxoacyl-[acyl-carrier protein] <=> (3R)-3-Hydroxyacyl-[acyl-carrier protein]. (3R)-3-Hydroxyacyl-[acyl-carrier protein] + NADP+ <=> 3-Oxoacyl-[acyl-carrier protein] + NADPH + H+ (R02767, EC 1.1.1.100). Catalysed by 3-oxoacyl-[acyl-carrier protein] reductase: Geob_0099, fabG-1, fabG-2.
(3R)-3-Hydroxyacyl-[acyl-carrier protein] <=> trans-2,3-Dehydroacyl-[acyl-carrier protein]. (3R)-3-Hydroxyacyl-[acyl-carrier protein] <=> trans-2,3-Dehydroacyl-[acyl-carrier protein] + H2O (R10208, EC 4.2.1.59). Catalysed by 3-hydroxyacyl-[acyl-carrier-protein] dehydratase: fabZ-1, fabZ-2.
trans-2,3-Dehydroacyl-[acyl-carrier protein] <=> Acyl-[acyl-carrier protein]. Acyl-[acyl-carrier protein] + NAD+ <=> trans-2,3-Dehydroacyl-[acyl-carrier protein] + NADH + H+ (R01403, EC 1.3.1.9). Catalysed by enoyl-[acyl-carrier protein] reductase I: fabI.
trans-2,3-Dehydroacyl-[acyl-carrier protein] <=> Acyl-[acyl-carrier protein]. Acyl-[acyl-carrier protein] + NADP+ <=> trans-2,3-Dehydroacyl-[acyl-carrier protein] + NADPH + H+ (R01404, EC 1.3.1.10). Catalysed by enoyl-[acyl-carrier protein] reductase I: fabI.
Hexadecanoyl-[acp] + Malonyl-[acyl-carrier protein] => 3-Oxostearoyl-[acp]. Hexadecanoyl-[acp] + Malonyl-[acyl-carrier protein] <=> 3-Oxostearoyl-[acp] + Acyl-carrier protein + CO2 (R07762, EC 2.3.1.179). Catalysed by 3-oxoacyl-[acyl-carrier-protein] synthase II: fabF-1, Geob_1912, fabF-2.
3-Oxostearoyl-[acp] <=> (3R)-3-Hydroxyoctadecanoyl-[acyl-carrier protein]. 3-Oxostearoyl-[acp] + NADPH + H+ <=> (3R)-3-Hydroxyoctadecanoyl-[acyl-carrier protein] + NADP+ (R07763, EC 1.1.1.100). Catalysed by 3-oxoacyl-[acyl-carrier protein] reductase: Geob_0099, fabG-1, fabG-2.
(3R)-3-Hydroxyoctadecanoyl-[acyl-carrier protein] <=> (2E)-Octadecenoyl-[acp]. (3R)-3-Hydroxyoctadecanoyl-[acyl-carrier protein] <=> (2E)-Octadecenoyl-[acp] + H2O (R07764, EC 2.3.1.-, 4.2.1.-). Catalysed by 3-hydroxyacyl-[acyl-carrier-protein] dehydratase: fabZ-1, fabZ-2.
(2E)-Octadecenoyl-[acp] <=> Octadecanoyl-[acyl-carrier protein]. (2E)-Octadecenoyl-[acp] + NADH + H+ <=> Octadecanoyl-[acyl-carrier protein] + NAD+ (R07765, EC 1.3.1.9). Catalysed by enoyl-[acyl-carrier protein] reductase I: fabI.
Long-chain fatty acid => Long-chain acyl-CoA. ATP + Long-chain fatty acid + CoA <=> AMP + Diphosphate + Long-chain acyl-CoA (R00390, EC 6.2.1.3). Catalysed by long-chain-fatty-acid---CoA ligase: Geob_2951, Geob_3236, Geob_3432.

## Modules complete in this genome
beta-Oxidation, acyl-CoA synthesis (M00086)
Fatty acid biosynthesis, initiation (M00082)
Fatty acid biosynthesis, elongation (M00083)
